Organism: Companilactobacillus nantensis DSM 16982. Proteins placed by automatic annotation (unreviewed entries).

Sub-pathway: 5,6,7,8-tetrahydrofolate from 7,8-dihydrofolate
Step 1 of 1: dihydrofolate reductase (EC 1.5.1.3). Genes: FD31_GL001046 (A0A0R1WKV1)
  (6S)-5,6,7,8-tetrahydrofolate + NADP(+) = 7,8-dihydrofolate + NADPH + H(+) [RHEA:15009]

Pathway: tetrahydrofolate biosynthesis (cofactor biosynthesis) in Companilactobacillus nantensis DSM 16982.
